One subsystem of EMBL GEMs Rhodococcus jostii RHA1, a genome-scale metabolic model of Rhodococcus jostii RHA1: 19 reactions and 19 genes.
The model file names no subsystems; reactions are grouped by the subsystem or pathway that their identifiers have in BiGG, VMH, KEGG or MetaCyc, so a group may be only a fragment of its pathway.

reaction | equation | compartment | EC | gene rule | PMID
Homoserine O trans acetylase | Acetyl-CoA + L-Homoserine <-> Coenzyme A + O Acetyl L homoserine | cytosol | 2.3.1.31 | WP_011594698.1 or WP_011599119.1 or WP_011600043.1 or WP_043782105.1 | -
O acetylhomoserine  thiol  lyase | Hydrogen sulfide + O Acetyl L homoserine -> Acetate + H+ + L-Homocysteine | cytosol | 2.5.1.49 | WP_011594698.1 or WP_011598382.1 | -
Adenosylhomocysteinase | S-Adenosyl-L-homocysteine + H2O <-> Adenosine + L-Homocysteine | cytosol | 3.3.1.1 | WP_011598261.1 | -
Cystathionine beta synthase | L-Homocysteine + L-Serine -> L-Cystathionine + H2O | cytosol | 4.2.1.22 | WP_005255744.1 | -
Cystathionine g lyase | L-Cystathionine + H2O -> 2-Oxobutanoate + L-Cysteine + Ammonium | cytosol | 4.4.1.1 | WP_011598382.1 | -
Metb1 | L-Cysteine + O Acetyl L homoserine -> Acetate + L-Cystathionine + H+ | cytosol | 2.5.1.48 | WP_011598382.1 | -
Cystathionine b-lyase | L-Cystathionine + H2O -> L-Homocysteine + Ammonium + Pyruvate | cytosol | 4.4.1.8 | WP_009478105.1 or WP_011599608.1 | -
Homocysteine S-methyltransferase | S-Adenosyl-L-methionine + L-Homocysteine -> S-Adenosyl-L-homocysteine + H+ + L-Methionine | cytosol | 2.1.1.10 | WP_005251986.1 | -
Methionine adenosyltransferase | ATP + H2O + L-Methionine -> S-Adenosyl-L-methionine + Phosphate + Diphosphate | cytosol | 2.5.1.6 | WP_011598865.1 | -
Methionine g lyase | H2O + L-Methionine -> 2-Oxobutanoate + Ammonium + Methanethiol | cytosol | 4.4.1.11 | WP_011598382.1 | -
Methionine oxidation (spontaneous) | Hydrogen peroxide + L-Methionine -> H2O + L-Methionine Sulfoxide | cytosol | - | none (spontaneous) | -
L-methionine-S-oxide reductase | L-Methionine Sulfoxide + Reduced thioredoxin -> H2O + L-Methionine + Oxidized thioredoxin | cytosol | 1.8.4.14 | (WP_007297768.1 and WP_041811736.1) or (WP_009476733.1 and WP_041811736.1) or (WP_041811736.1 and WP_081437575.1) | -
Methionine oxidation 2 (spontaneous) | Hydrogen peroxide + L-Methionine -> H2O + L-methionine-R-sulfoxide | cytosol | - | none (spontaneous) | -
L-methionine-R-sulfoxide reductase | L-methionine-R-sulfoxide + Reduced thioredoxin -> H2O + L-Methionine + Oxidized thioredoxin | cytosol | 1.8.4.14 | WP_009480111.1 | -
Methionine synthase | 5-Methyltetrahydrofolate + L-Homocysteine -> H+ + L-Methionine + 5,6,7,8-Tetrahydrofolate | cytosol | 2.1.1.13 | WP_011594083.1 | -
O-succinylhomoserine lyase (L-cysteine) | L-Cysteine + O-Succinyl-L-homoserine -> L-Cystathionine + H+ + Succinate | cytosol | 2.5.1.48 | WP_011594698.1 or WP_011598382.1 or (WP_009479093.1 and WP_011595031.1) | -
Homoserine O-succinyltransferase | L-Homoserine + Succinyl-CoA -> Coenzyme A + O-Succinyl-L-homoserine | cytosol | 2.3.1.46 | - | -
O-succinylhomoserine lyase (H2S) | Hydrogen sulfide + O-Succinyl-L-homoserine -> H+ + L-Homocysteine + Succinate | cytosol | 2.5.1.48 | WP_011594698.1 or WP_011598382.1 | -
O succinylhomoserine lyase  elimination   reversible | H2O + O-Succinyl-L-homoserine -> 2-Oxobutanoate + H+ + Ammonium + Succinate | cytosol | 4.2.99.9 | WP_011598382.1 or (WP_009479093.1 and WP_011595031.1) | -

Genes: WP_011598261.1, WP_011594698.1, WP_011598382.1, WP_009478105.1, WP_011599608.1, WP_005255744.1, WP_005251986.1, WP_011599119.1, WP_011600043.1, WP_043782105.1, WP_011598865.1, WP_011594083.1, WP_007297768.1, WP_041811736.1, WP_009476733.1, WP_081437575.1, WP_009480111.1, WP_009479093.1, WP_011595031.1

Subsystem: Methionine Metabolism